Organism: Solanum tuberosum
Source: MapMan bin assignment (PLAZA 5.0)

Genes assigned to this bin (1):
- PGSC0003DMG400010917

MapMan bin: Solute transport > primary active transport > V-type ATPase complex > assembly factor (VMA21)
Identifier: 24.1.1.3
Parent bin: Solute transport > primary active transport > V-type ATPase complex
